# Base excision repair - Rhinolophus ferrumequinum (greater horseshoe bat)
KEGG pathway rfq03410
Organism: Rhinolophus ferrumequinum (greater horseshoe bat) (Eukaryotes > Animals > Mammals > Chiroptera)
The steps and any description are KEGG's general ones. This genome's genes are matched to them by orthology.
Class: Genetic Information Processing > Replication and repair

## Genes
POLE (117017859): DNA polymerase epsilon catalytic subunit A [K02324; EC 2.7.7.7]
POLE2 (117022764): DNA polymerase epsilon subunit 2 isoform X1 [K02325; EC 2.7.7.7]
POLE3 (117032494): DNA polymerase epsilon subunit 3 [K02326; EC 2.7.7.7]
POLD1 (117035602): DNA polymerase delta catalytic subunit [K02327; EC 2.7.7.7]
POLD2 (117012404): DNA polymerase delta subunit 2 [K02328]
POLB (117021735): DNA polymerase beta [K02330; EC 2.7.7.7, 4.2.99.-]
POLG (117018835): DNA polymerase subunit gamma-1 [K02332; EC 2.7.7.7]
POLG2 (117013096): DNA polymerase gamma 2 [K02333]
POLD3 (117031238): DNA polymerase delta subunit 3 [K03504]
POLD4 (117029943): DNA polymerase delta subunit 4 [K03505]
POLE4 (117032687): DNA polymerase epsilon subunit 4 isoform X1 [K03506; EC 2.7.7.7]
POLL (117035912): DNA polymerase lambda isoform X1 [K03512; EC 2.7.7.7, 4.2.99.-]
MUTYH (117026566): adenine DNA glycosylase isoform X1 [K03575; EC 3.2.2.31]
UNG (117017851): uracil-DNA glycosylase isoform X1 [K03648; EC 3.2.2.27]
MPG (117019443): DNA-3-methyladenine glycosylase [K03652; EC 3.2.2.21]
OGG1 (117036637): N-glycosylase/DNA lyase isoform X1 [K03660; EC 3.2.2.-, 4.2.99.18]
FEN1 (117030881): flap endonuclease 1 [K04799; EC 3.1.-.-]
117011942: LOW QUALITY PROTEIN: proliferating cell nuclear antigen-like [K04802]
PCNA (117016313): proliferating cell nuclear antigen [K04802]
PARG (117036221): poly(ADP-ribose) glycohydrolase isoform X1 [K07759; EC 3.2.1.143]
PNKP (117034831): bifunctional polynucleotide phosphatase/kinase isoform X1 [K08073; EC 3.1.3.32, 2.7.1.78]
NEIL1 (117023820): endonuclease 8-like 1 isoform X1 [K10567; EC 3.2.2.-, 4.2.99.18]
NEIL2 (117037970): endonuclease 8-like 2 [K10568; EC 3.2.2.-, 4.2.99.18]
NEIL3 (117021550): endonuclease 8-like 3 [K10569; EC 3.2.2.-, 4.2.99.18]
LIG1 (117035168): LOW QUALITY PROTEIN: DNA ligase 1 [K10747; EC 6.5.1.1, 6.5.1.6, 6.5.1.7]
RFC1 (117022057): replication factor C subunit 1 isoform X1 [K10754]
117013075: LOW QUALITY PROTEIN: replication factor C subunit 2-like [K10755]
RFC2 (117025271): replication factor C subunit 2 isoform X1 [K10755]
RFC4 (117034657): replication factor C subunit 4 isoform X1 [K10755]
RFC5 (117017712): replication factor C subunit 5 isoform X1 [K10756]
RFC3 (117021064): replication factor C subunit 3 [K10756]
APEX1 (117023445): DNA-(apurinic or apyrimidinic site) lyase [K10771; EC 3.1.11.2]
NTHL1 (117019488): endonuclease III-like protein 1 isoform X1 [K10773; EC 3.2.2.-, 4.2.99.18]
LIG3 (117012947): DNA ligase 3 isoform X1 [K10776; EC 6.5.1.1]
PARP4 (117021313): LOW QUALITY PROTEIN: protein mono-ADP-ribosyltransferase PARP4 [K10798; EC 2.4.2.-]
PARP2 (117023561): poly [ADP-ribose] polymerase 2 [K10798, K28005; EC 2.4.2.-, 2.4.2.30]
117036874: protein mono-ADP-ribosyltransferase PARP3-like [K10798; EC 2.4.2.-]
117036875: protein mono-ADP-ribosyltransferase PARP3-like [K10798; EC 2.4.2.-]
SMUG1 (117029221): single-strand selective monofunctional uracil DNA glycosylase [K10800; EC 3.2.2.-]
MBD4 (117036549): methyl-CpG-binding domain protein 4 isoform X1 [K10801; EC 3.2.2.-]
117012393: high mobility group protein B1-like [K10802]
117021346: high mobility group protein B1 [K10802]
HMGB1 (117021659): high mobility group protein B1 [K10802]
117024476: high mobility group protein B1-like [K10802]
117030538: high mobility group protein B1-like [K10802]
117037456: high mobility group protein B1-like [K10802]
XRCC1 (117035494): DNA repair protein XRCC1 isoform X1 [K10803]
TDP1 (117024187): tyrosyl-DNA phosphodiesterase 1 isoform X1 [K10862; EC 3.1.4.-]
APTX (117031482): aprataxin isoform X1 [K10863; EC 3.6.1.70, 3.6.1.71, 3.6.1.72]
ADPRS (117027419): ADP-ribose glycohydrolase ARH3 isoform X1 [K11687; EC 3.2.1.143]
TDG (117029039): G/T mismatch-specific thymine DNA glycosylase isoform X1 [K20813; EC 3.2.2.29]
PARP1 (117018587): poly [ADP-ribose] polymerase 1 isoform X1 [K24070; EC 2.4.2.30]
